Glycerol degradation via glycerol kinase pathway in Pseudoalteromonas ulvae

Class: Polyol metabolism. Proteins placed by automatic annotation (unreviewed entries).

Sub-pathway: sn-glycerol 3-phosphate from glycerol
Step 1 of 1: glycerol kinase (EC 2.7.1.30). Genes: glpK (B1199_20020, A0A244CL16)
  glycerol + ATP = sn-glycerol 3-phosphate + ADP + H(+) [RHEA:21644]
